Predicted complex CACNB1-CACNB2-CACNB3-CACNB4 and others
Organism: Homo sapiens
Complex Portal accession: CPX-13444

Components:
1. CACNB4 (Voltage-dependent L-type calcium channel subunit beta-4, UniProt O00305)
2. ZFY (Zinc finger Y-chromosomal protein, UniProt P08048)
3. CACNB3 (Voltage-dependent L-type calcium channel subunit beta-3, UniProt P54284)
4. CACNB1 (Voltage-dependent L-type calcium channel subunit beta-1, UniProt Q02641)
5. CACNB2 (Voltage-dependent L-type calcium channel subunit beta-2, UniProt Q08289)

hu.MAP: huMAP3_12625.1
Evidence: machine learning method evidence used in automatic assertion (ECO:0008004)